Organism: Glycine max
Source: MapMan bin assignment (MapMan store resource 533)

Genes assigned to this bin (1):
- LOC100775719 (UDP-D-xylose:L-fucose alpha-1,3-D-xylosyltransferase MGP4)

MapMan bin: Cell wall organisation > pectin > rhamnogalacturonan II > biosynthesis > 1,3-alpha-D-xylosyltransferase
Identifier: 21.3.3.1.1
Parent bin: Cell wall organisation > pectin > rhamnogalacturonan II > biosynthesis
